Pyridoxine 5'-phosphate biosynthesis in Danio rerio

Class: Cofactor biosynthesis. Proteins placed by automatic annotation (unreviewed entries).

Sub-pathway: pyridoxine 5'-phosphate from D-erythrose 4-phosphate
Step 3 of 5: phosphoserine transaminase (EC 2.6.1.52). Genes: psat1 (Q803I7)
  O-phospho-L-serine + 2-oxoglutarate = 3-phosphooxypyruvate + L-glutamate [RHEA:14329]
  4-(phosphooxy)-L-threonine + 2-oxoglutarate = (R)-3-hydroxy-2-oxo-4-phosphooxybutanoate + L-glutamate [RHEA:16573]

Not placed at a step:
Other members. Genes: psat1 (A0ACM8PZZ8)
